One subsystem of eciYali_batch (ecModels, model), a genome-scale metabolic model of Yarrowia lipolytica CLIB122: 27 reactions and 13 genes.

1. aspartate kinase (No1)
   ATP + L-aspartate + 1.2237e-06 prot_Q6C9F1 => 4-phospho-L-aspartate + ADP  (cytoplasm)
   Genes: YALI0D11704g

2. aspartate-semialdehyde dehydrogenase (No1)
   4-phospho-L-aspartate + H+ + NADPH + 0.0023148 prot_Q6C968 => L-aspartate 4-semialdehyde + NADP(+) + phosphate  (cytoplasm)
   Genes: YALI0D13596g

3. homoserine dehydrogenase (NADH) (No1)
   H+ + L-aspartate 4-semialdehyde + NADH + 1.2302e-05 prot_Q6CAP2 => L-homoserine + NAD  (cytoplasm)
   Genes: YALI0D01089g

4. homoserine dehydrogenase (NADP) (No1)
   H+ + L-aspartate 4-semialdehyde + NADPH + 1.2302e-05 prot_Q6CAP2 => L-homoserine + NADP(+)  (cytoplasm)
   Genes: YALI0D01089g

5. homocitrate synthase (No1)
   2-oxoglutarate [nucleus] + acetyl-CoA [nucleus] + H2O [nucleus] + 0.00045021 prot_Q12726 [cytoplasm] => CoA [nucleus] + H+ [nucleus] + homocitrate [nucleus]
   Genes: YALI0F31075g

6. homocitrate synthase (No1)
   2-oxoglutarate [mitochondrion] + acetyl-CoA [mitochondrion] + H2O [mitochondrion] + 0.00045021 prot_Q12726 [cytoplasm] => CoA [mitochondrion] + H+ [mitochondrion] + homocitrate [mitochondrion]
   Genes: YALI0F31075g

7. 2-methylcitrate dehydratase (No1)
   homocitrate [mitochondrion] + 0.00011111 prot_Q6C791 [cytoplasm] => but-1-ene-1,2,4-tricarboxylic acid [mitochondrion] + H2O [mitochondrion]
   Genes: YALI0E02728g

8. homoacontinate hydratase (No1)
   but-1-ene-1,2,4-tricarboxylic acid [mitochondrion] + H2O [mitochondrion] + 0.00011111 prot_Q6C791 [cytoplasm] => homoisocitrate [mitochondrion]
   Genes: YALI0E02728g

9. homoisocitrate dehydrogenase (No1)
   homoisocitrate [mitochondrion] + NAD [mitochondrion] + 1.634e-05 prot_Q6C9K0 [cytoplasm] => 2-oxoadipic acid [mitochondrion] + CO2 [mitochondrion] + H+ [mitochondrion] + NADH [mitochondrion]
   Genes: YALI0D10593g

10. homoacontinate hydratase (reversible) (No1)
   homoisocitrate [mitochondrion] + 0.00011111 prot_Q6C791 [cytoplasm] => but-1-ene-1,2,4-tricarboxylic acid [mitochondrion] + H2O [mitochondrion]
   Genes: YALI0E02728g

11. 2-methylcitrate dehydratase (reversible) (No1)
   but-1-ene-1,2,4-tricarboxylic acid [mitochondrion] + H2O [mitochondrion] + 0.00011111 prot_Q6C791 [cytoplasm] => homocitrate [mitochondrion]
   Genes: YALI0E02728g

12. 2-aminoadipate transaminase (arm)
   2-oxoadipic acid + L-glutamate => pmet_y000018  (cytoplasm)
   Genes: YALI0E08360g or YALI0E20977g or YALI0E28787g

13. 2-aminoadipate transaminase (No1)
   pmet_y000018 + 1.3228e-06 prot_Q6C6L9 => 2-oxoglutarate + L-2-aminoadipate  (cytoplasm)
   Genes: YALI0E08360g

14. phenylalanine transaminase (No1)
   2-oxoglutarate + L-phenylalanine + 2.3148e-07 prot_Q6C551 => keto-phenylpyruvate + L-glutamate  (cytoplasm)
   Genes: YALI0E20977g

15. phenylalanine transaminase (reversible) (No1)
   keto-phenylpyruvate + L-glutamate + 1.3228e-06 prot_Q6C551 => 2-oxoglutarate + L-phenylalanine  (cytoplasm)
   Genes: YALI0E20977g

16. tryptophan transaminase (No1)
   2-oxoglutarate + L-tryptophan + 4.9077e-07 prot_Q6C551 => indole-3-pyruvate + L-glutamate  (cytoplasm)
   Genes: YALI0E20977g

17. saccharopine dehydrogenase (NADP, L-glutamate forming) (No1)
   H+ + L-allysine + L-glutamate + NADPH + 8.4748e-07 prot_Q6C844 => H2O + L-saccharopine + NADP(+)  (cytoplasm)
   Genes: YALI0D22891g

18. saccharopine dehydrogenase (NAD, L-lysine forming) (No1)
   H2O + L-saccharopine + NAD + 1.4775e-05 prot_P38997 => 2-oxoglutarate + H+ + L-lysine + NADH  (cytoplasm)
   Genes: YALI0B15444g

19. 2-aminoadipate transaminase (reversible) (arm)
   2-oxoglutarate + L-2-aminoadipate => pmet_y000018_REV  (cytoplasm)
   Genes: YALI0E08360g or YALI0E20977g or YALI0E28787g

20. 2-aminoadipate transaminase (reversible) (No1)
   4.9077e-07 prot_Q6C6L9 + pmet_y000018_REV => 2-oxoadipic acid + L-glutamate  (cytoplasm)
   Genes: YALI0E08360g

21. tyrosine transaminase (No1)
   3-(4-hydroxyphenyl)pyruvate + L-glutamate + 1.3228e-06 prot_Q6C551 => 2-oxoglutarate + L-tyrosine  (cytoplasm)
   Genes: YALI0E20977g

22. tyrosine transaminase (reversible) (No1)
   2-oxoglutarate + L-tyrosine + 4.8225e-07 prot_Q6C551 => 3-(4-hydroxyphenyl)pyruvate + L-glutamate  (cytoplasm)
   Genes: YALI0E20977g

23. 2-aminoadipate transaminase (reversible) (No2)
   4.9077e-07 prot_Q6C551 + pmet_y000018_REV => 2-oxoadipic acid + L-glutamate  (cytoplasm)
   Genes: YALI0E20977g

24. 2-aminoadipate transaminase (reversible) (No3)
   3.6216e-05 prot_Q6C490 + pmet_y000018_REV => 2-oxoadipic acid + L-glutamate  (cytoplasm)
   Genes: YALI0E28787g

25. L-aminoadipate-semialdehyde dehydrogenase (NADPH) (No1)
   ATP + H+ + L-2-aminoadipate + NADPH + 4.2088e-06 prot_Q6C6I2 + 4.2088e-06 prot_Q6C6T5 => AMP + diphosphate + L-allysine + NADP(+)  (cytoplasm)
   Genes: YALI0E06457g and YALI0E09306g

26. 2-aminoadipate transaminase (No2)
   pmet_y000018 + 1.3228e-06 prot_Q6C551 => 2-oxoglutarate + L-2-aminoadipate  (cytoplasm)
   Genes: YALI0E20977g

27. 2-aminoadipate transaminase (No3)
   pmet_y000018 + 1.8038e-07 prot_Q6C490 => 2-oxoglutarate + L-2-aminoadipate  (cytoplasm)
   Genes: YALI0E28787g

Genes: YALI0E08360g, YALI0E20977g, YALI0E28787g, YALI0E02728g, YALI0D11704g, YALI0D13596g, YALI0F31075g, YALI0D10593g, YALI0D01089g, YALI0E06457g, YALI0E09306g, YALI0B15444g, YALI0D22891g

Subsystem: Lysine biosynthesis